L-alanine degradation via dehydrogenase pathway in Agromyces luteolus

Class: Amino-acid degradation. Proteins placed by automatic annotation (unreviewed entries).

Sub-pathway: NH(3) and pyruvate from L-alanine
Step 1 of 1: alanine dehydrogenase (EC 1.4.1.1). Genes: ald (GLX25_06710, A0A7C9HH60)
  L-alanine + NAD(+) + H2O = pyruvate + NH4(+) + NADH + H(+) [RHEA:18405]
